# Cell cycle organisation > mitosis and meiosis > metaphase to anaphase transition > Anaphase-Promoting Complex/Cyclosome (APC/C)-dependent ubiquitination > E2 ubiquitin-conjugating protein

Organism: Trochodendron aralioides
Source: MapMan bin assignment (PLAZA 5.0)

Genes assigned to this bin (2):
- TAR622G0649
- TAR623G1566

Identifier: 13.3.3.1.2
Parent bin: Cell cycle organisation > mitosis and meiosis > metaphase to anaphase transition > Anaphase-Promoting Complex/Cyclosome (APC/C)-dependent ubiquitination
